Pathway: Arginine biosynthesis - Micromonospora cathayae
KEGG pathway mcay00220
Organism: Micromonospora cathayae (Prokaryotes > Bacteria > Actinomycetota > Micromonospora)
Genes are placed on KEGG's reference pathway by orthology. The organism may not use every step.
Only part of this genome's gene assignments is listed here.
Class: Metabolism > Amino acid metabolism

Ornithine biosynthesis, glutamate => ornithine (module M00028, complete in this genome):
Step 1: L-Glutamate => N-Acetyl-L-glutamate. Acetyl-CoA + L-Glutamate <=> CoA + N-Acetyl-L-glutamate (R00259, EC 2.3.1.1). Catalysed by glutamate N-acetyltransferase / amino-acid N-acetyltransferase: argJ (PVK37_17905).
Step 2: N-Acetyl-L-glutamate => N-Acetyl-L-glutamate 5-phosphate. ATP + N-Acetyl-L-glutamate <=> ADP + N-Acetyl-L-glutamate 5-phosphate (R02649, EC 2.7.2.8). Catalysed by acetylglutamate kinase: argB (PVK37_17910).
Step 3: N-Acetyl-L-glutamate 5-phosphate => N-Acetyl-L-glutamate 5-semialdehyde. N-Acetyl-L-glutamate 5-semialdehyde + Orthophosphate + NADP+ <=> N-Acetyl-L-glutamate 5-phosphate + NADPH + H+ (R03443, EC 1.2.1.38). Catalysed by N-acetyl-gamma-glutamyl-phosphate reductase: argC (PVK37_17900).
Step 4: N-Acetyl-L-glutamate 5-semialdehyde => N-Acetylornithine. Reaction R02283.
Step 5: N-Acetylornithine <=> L-Ornithine. N-Acetylornithine + L-Glutamate <=> L-Ornithine + N-Acetyl-L-glutamate (R02282, EC 2.3.1.35). Catalysed by glutamate N-acetyltransferase / amino-acid N-acetyltransferase: argJ.

Ornithine-ammonia cycle (module M00978, complete in this genome):
Step 1: Ammonia => L-Glutamine. Reaction R00253.
Step 2: L-Glutamine => Carbamoyl phosphate. 2 ATP + L-Glutamine + HCO3- + H2O <=> 2 ADP + Orthophosphate + L-Glutamate + Carbamoyl phosphate (R00575, EC 6.3.5.5). Catalysed by carbamoyl-phosphate synthase large subunit: carB (PVK37_17700); carbamoyl-phosphate synthase small subunit: carA (PVK37_17695).
Step 3: Carbamoyl phosphate => L-Citrulline. Carbamoyl phosphate + L-Ornithine <=> Orthophosphate + L-Citrulline (R01398, EC 2.1.3.3). Catalysed by ornithine carbamoyltransferase: argF (PVK37_17920).
Step 4: L-Citrulline => N-(L-Arginino)succinate. ATP + L-Citrulline + L-Aspartate <=> AMP + Diphosphate + N-(L-Arginino)succinate (R01954, EC 6.3.4.5). Catalysed by argininosuccinate synthase: argG (PVK37_27210).
Step 5: N-(L-Arginino)succinate => L-Arginine. Reaction R01086.
Step 6: L-Arginine => CO2 + Ammonia. Reaction R13308.

Further reactions:
* L-Arginine => L-Ornithine + Urea. L-Arginine + H2O <=> L-Ornithine + Urea (R00551, EC 3.5.3.1). Catalysed by arginase: PVK37_18280.
* L-Glutamine => Ammonia. L-Glutamine + H2O <=> L-Glutamate + Ammonia (R00256, EC 3.5.1.2, 6.3.5.5). Catalysed by carbamoyl-phosphate synthase large subunit: carB; carbamoyl-phosphate synthase small subunit: carA; phosphoribosylformylglycinamidine synthase subunit PurQ / glutaminase: purQ (PVK37_07125).

Modules complete in this genome:
* Ornithine biosynthesis, glutamate => ornithine (M00028)
* Ornithine-ammonia cycle (M00978)
